L-lysine biosynthesis via DAP pathway in Holospora obtusa F1

Class: Amino-acid biosynthesis. Proteins placed by automatic annotation (unreviewed entries).

Sub-pathway: (S)-tetrahydrodipicolinate from L-aspartate
Step 1 of 4: aspartate kinase (EC 2.7.2.4). Genes: P618_200931 (W6TGC4)
  L-aspartate + ATP = 4-phospho-L-aspartate + ADP [RHEA:23776]
Step 3 of 4: 4-hydroxy-tetrahydrodipicolinate synthase (EC 4.3.3.7). Genes: P618_200263 (W6THU8)
  L-aspartate 4-semialdehyde + pyruvate = (2S,4S)-4-hydroxy-2,3,4,5-tetrahydrodipicolinate + H2O + H(+) [RHEA:34171]

Sub-pathway: LL-2,6-diaminopimelate from (S)-tetrahydrodipicolinate (succinylase route)
Step 3 of 3: succinyl-diaminopimelate desuccinylase (EC 3.5.1.18). Genes: P618_201126 (W6TFE3)
  N-succinyl-(2S,6S)-2,6-diaminopimelate + H2O = (2S,6S)-2,6-diaminopimelate + succinate [RHEA:22608]

Sub-pathway: DL-2,6-diaminopimelate from LL-2,6-diaminopimelate
Step 1 of 1: diaminopimelate epimerase (EC 5.1.1.7). Genes: P618_200644 (W6TDL2)
  (2S,6S)-2,6-diaminopimelate = meso-2,6-diaminopimelate [RHEA:15393]
